(R)-pantothenate biosynthesis in Methylobacterium variabile

Class: Cofactor biosynthesis. Proteins placed by automatic annotation (unreviewed entries).

Sub-pathway: (R)-pantoate from 3-methyl-2-oxobutanoate
Step 2 of 2: 2-dehydropantoate 2-reductase (EC 1.1.1.169). Genes: VQ02_15345 (A0A0J6SSC4), VQ02_13440 (A0A0J6SV71), VQ02_22210 (A0A0J6V2G4)
  (R)-pantoate + NADP(+) = 2-dehydropantoate + NADPH + H(+) [RHEA:16233]

Sub-pathway: (R)-pantothenate from (R)-pantoate and beta-alanine
Step 1 of 1: pantoate--beta-alanine ligase (AMP-forming) (EC 6.3.2.1). Genes: panC (VQ02_06445, A0A0J6T663)
  (R)-pantoate + beta-alanine + ATP = (R)-pantothenate + AMP + diphosphate + H(+) [RHEA:10912]
